Pentose phosphate pathway in Candidatus Methylospira mobilis

Class: Carbohydrate degradation. Proteins placed by automatic annotation (unreviewed entries).

Sub-pathway: D-ribose 5-phosphate from D-ribulose 5-phosphate (non-oxidative stage)
Step 1 of 1: ribose-5-phosphate isomerase (EC 5.3.1.6). Genes: rpiA (F6R98_00305, A0A5Q0BBB0)
  aldehydo-D-ribose 5-phosphate = D-ribulose 5-phosphate [RHEA:14657]

Sub-pathway: D-glyceraldehyde 3-phosphate and beta-D-fructose 6-phosphate from D-ribose 5-phosphate and D-xylulose 5-phosphate (non-oxidative stage)
Step 2 of 3: transaldolase (EC 2.2.1.2). Genes: tal (F6R98_00310, A0A5Q0BGE3)
  D-sedoheptulose 7-phosphate + D-glyceraldehyde 3-phosphate = D-erythrose 4-phosphate + beta-D-fructose 6-phosphate [RHEA:17053]

Sub-pathway: D-ribulose 5-phosphate from D-glucose 6-phosphate (oxidative stage)
Step 1 of 3: glucose-6-phosphate dehydrogenase (NADP(+)) (EC 1.1.1.49); glucose-6-phosphate dehydrogenase [NAD(P)(+)] (EC 1.1.1.363). Genes: zwf (F6R98_07020, A0A5Q0BJR6), zwf (F6R98_07860, A0A5Q0BME1)
  D-glucose 6-phosphate + NADP(+) = 6-phospho-D-glucono-1,5-lactone + NADPH + H(+) [RHEA:15841]
Step 2 of 3: 6-phosphogluconolactonase (EC 3.1.1.31). Genes: pgl (F6R98_07865, A0A5Q0BLA4)
  6-phospho-D-glucono-1,5-lactone + H2O = 6-phospho-D-gluconate + H(+) [RHEA:12556]
Step 3 of 3: phosphogluconate dehydrogenase (NADP(+)-dependent, decarboxylating) (EC 1.1.1.44). Genes: gndA (F6R98_13275, A0A5Q0BMX2)
  6-phospho-D-gluconate + NADP(+) = D-ribulose 5-phosphate + CO2 + NADPH [RHEA:10116]
